L-methionine biosynthesis via de novo pathway in Magnaporthiopsis poae ATCC 64411

Class: Amino-acid biosynthesis. Proteins placed by automatic annotation (unreviewed entries).

Sub-pathway: L-homoserine from L-aspartate
Step 3 of 3: homoserine dehydrogenase (EC 1.1.1.3). Genes: MAPG_05722 (A0A0C4E054)
  L-homoserine + NADP(+) = L-aspartate 4-semialdehyde + NADPH + H(+) [RHEA:15761]

Not placed at a step:
Other members. Genes: MAPG_10080 (A0A0C4EBM8)
